Path2Models BMID000000141588: Polycyclic aromatic hydrocarbon degradation
Organism: Meyerozyma guilliermondii (strain ATCC 6260 / CBS 566 / DSM 6381 / JCM 1539 / NBRC 10279 / NRRL Y-324)
2 reactions and 2 genes.
The model assigns no subsystems; reactions are grouped by the KEGG pathway of their KEGG reaction, so a group may be only a fragment of its pathway. Arrows are two-way because the pipeline did not curate directions.

1. salicylate,NADH:oxygen oxidoreductase (1-hydroxylating, decarboxylating), EC 1.14.13.1
   2 H(+) + NADH(2-) + salicylate + dioxygen <=> CO(2) + catechol + H2O + NAD(+)  (intracellular)
   Genes: PGUG_01664 or PGUG_02350

2. 1-hydroxy-2-naphthoate,NADH:oxygen oxidoreductase (2-hydroxylating, decarboxylating), EC 1.14.13.1, 1.14.13.135
   2 H(+) + NADH(2-) + 1-hydroxy-2-naphthoate + dioxygen <=> CO(2) + H2O + NAD(+) + naphthalene-1,2-diol  (intracellular)
   Genes: PGUG_01664 or PGUG_02350

Genes: PGUG_01664, PGUG_02350